Poly-(R)-3-hydroxybutanoate biosynthesis in Methylobacterium oryzae CBMB20

Class: Biopolymer metabolism. Proteins placed by automatic annotation (unreviewed entries).

Other members. Genes: phaE (MOC_2836, A0A089NRN6), MOC_2837 (A0A089NT59)
